One subsystem of ecModel (Yeast-Species-GEMs, ec_Saccharomyces_cerevisiae_GEM), a genome-scale metabolic model of Saccharomyces cerevisiae S288C: 1381 reactions and 311 genes (part 1 of 8).

1. 2-dehydropantoate 2-reductase (No1)
   2-dehydropantoate + H+ + NADPH + 1.2025e-05 prot_P38787 => (R)-pantoate + NADP(+)  (cytoplasm)
   Genes: PAN5

2. pantothenate synthase (arm)
   (R)-pantoate + ATP + beta-alanine => pmet_r_0843  (cytoplasm)
   Genes: PRP22 or PRP43 or PAN6 or PRP16 or PRP2

3. pantothenate synthase (No1)
   pmet_r_0843 + 1.2513e-05 prot_P24384 => (R)-pantothenate + AMP + diphosphate + H+  (cytoplasm)
   Genes: PRP22

4. pantothenate synthase (No2)
   pmet_r_0843 + 1.2513e-05 prot_P53131 => (R)-pantothenate + AMP + diphosphate + H+  (cytoplasm)
   Genes: PRP43

5. pantothenate synthase (No3)
   pmet_r_0843 + 0.0017361 prot_P40459 => (R)-pantothenate + AMP + diphosphate + H+  (cytoplasm)
   Genes: PAN6

6. pantothenate synthase (No4)
   pmet_r_0843 + 1.2513e-05 prot_P15938 => (R)-pantothenate + AMP + diphosphate + H+  (cytoplasm)
   Genes: PRP16

7. pantothenate synthase (No5)
   pmet_r_0843 + 1.2513e-05 prot_P20095 => (R)-pantothenate + AMP + diphosphate + H+  (cytoplasm)
   Genes: PRP2

8. aldehyde dehydrogenase (acetaldehyde, NADP) (arm)
   acetaldehyde + H2O + NADP(+) => pmet_r_0173  (cytoplasm)
   Genes: ALD5 or ALD4 or ALD6

9. aldehyde dehydrogenase (acetaldehyde, NADP) (No1)
   pmet_r_0173 + 7.7375e-06 prot_P40047 => acetate + 2 H+ + NADPH  (cytoplasm)
   Genes: ALD5

10. acetyl-CoA synthetase (arm)
   acetate + ATP + CoA => pmet_r_0112  (cytoplasm)
   Genes: ACS1 or ACS2

11. acetyl-CoA synthetase (No1)
   pmet_r_0112 + 4.1708e-06 prot_Q01574 => acetyl-CoA + AMP + diphosphate  (cytoplasm)
   Genes: ACS1

12. 2-isopropylmalate synthase (arm)
   3-methyl-2-oxobutanoate + acetyl-CoA + H2O => pmet_r_0024  (cytoplasm)
   Genes: LEU4 or LEU9

13. 2-isopropylmalate synthase (No1)
   pmet_r_0024 + 2.0143e-05 prot_P06208 => 2-isopropylmalate + CoA + H+  (cytoplasm)
   Genes: LEU4

14. 2-isopropylmalate hydratase (reversible) (No1)
   2-isopropylmalate + 2.9965e-05 prot_P07264 => 2-isopropylmaleic acid + H2O  (cytoplasm)
   Genes: LEU1

15. 2-isopropylmalate hydratase (No1)
   2-isopropylmaleic acid + H2O + 2.9965e-05 prot_P07264 => 2-isopropylmalate  (cytoplasm)
   Genes: LEU1

16. 3-isopropylmalate dehydratase (reversible) (No1)
   2-isopropylmaleic acid + H2O + 2.9965e-05 prot_P07264 => (2R,3S)-3-isopropylmalate  (cytoplasm)
   Genes: LEU1

17. 3-isopropylmalate dehydratase (No1)
   (2R,3S)-3-isopropylmalate + 2.9965e-05 prot_P07264 => 2-isopropylmaleic acid + H2O  (cytoplasm)
   Genes: LEU1

18. 3-isopropylmalate dehydrogenase (No1)
   (2R,3S)-3-isopropylmalate + NAD + 3.0694e-05 prot_P04173 => (2S)-2-isopropyl-3-oxosuccinate + H+ + NADH  (cytoplasm)
   Genes: LEU2

19. 2-oxo-4-methyl-3-carboxypentanoate decarboxylation (arm)
   (2S)-2-isopropyl-3-oxosuccinate + H+ => pmet_r_0029  (cytoplasm)
   Genes: BAT1 or BAT2

20. 2-oxo-4-methyl-3-carboxypentanoate decarboxylation (No1)
   2.2474e-07 prot_P38891 + pmet_r_0029 => 4-methyl-2-oxopentanoate + CO2  (cytoplasm)
   Genes: BAT1

21. 4-methyl-2-oxopentanoate decarboxylase (arm)
   4-methyl-2-oxopentanoate + H+ => pmet_r_0072  (cytoplasm)
   Genes: MRK1 or THI3 or PDC6 or PDC1 or PDC5

22. 4-methyl-2-oxopentanoate decarboxylase (No1)
   1.7361 prot_P50873 + pmet_r_0072 => 3-methylbutanal + CO2  (cytoplasm)
   Genes: MRK1

23. aldehyde dehydrogenase (isoamyl alcohol, NAD) (arm)
   3-methylbutanal + H+ + NADH => pmet_r_0179  (cytoplasm)
   Genes: ADH5 or SFA1 or ADH3 or ADH2 or ADH1

24. aldehyde dehydrogenase (isoamyl alcohol, NAD) (No1)
   1.6876e-07 prot_P38113 + pmet_r_0179 => isoamylol + NAD  (cytoplasm)
   Genes: ADH5

25. aldehyde dehydrogenase (isoamyl alcohol, NAD) (No2)
   1.6876e-07 prot_P32771 + pmet_r_0179 => isoamylol + NAD  (cytoplasm)
   Genes: SFA1

26. aldehyde dehydrogenase (isoamyl alcohol, NAD) (No3)
   1.6876e-07 prot_P07246 + pmet_r_0179 => isoamylol + NAD  (cytoplasm)
   Genes: ADH3

27. aldehyde dehydrogenase (isoamyl alcohol, NAD) (No4)
   1.6876e-07 prot_P00331 + pmet_r_0179 => isoamylol + NAD  (cytoplasm)
   Genes: ADH2

28. aldehyde dehydrogenase (isoamyl alcohol, NAD) (No5)
   1.6876e-07 prot_P00330 + pmet_r_0179 => isoamylol + NAD  (cytoplasm)
   Genes: ADH1

29. aldehyde dehydrogenase (isoamyl alcohol, NADP) (arm)
   3-methylbutanal + H+ + NADPH => pmet_r_0181  (cytoplasm)
   Genes: ADH7 or ADH6

30. aldehyde dehydrogenase (isoamyl alcohol, NADP) (No1)
   2.8993e-08 prot_P25377 + pmet_r_0181 => isoamylol + NADP(+)  (cytoplasm)
   Genes: ADH7

31. aldehyde dehydrogenase (indole-3-acetaldehyde, NADP) (arm)
   H2O + indol-3-ylacetaldehyde + NADP(+) => pmet_r_0177  (cytoplasm)
   Genes: ALD5 or ALD4 or ALD6

32. aldehyde dehydrogenase (indole-3-acetaldehyde, NADP) (No1)
   3.9085e-06 prot_P40047 + pmet_r_0177 => 2 H+ + indole-3-acetate + NADPH  (cytoplasm)
   Genes: ALD5

33. aldehyde dehydrogenase (indole-3-acetaldehyde, NADP) (No2)
   3.9085e-06 prot_P46367 + pmet_r_0177 => 2 H+ + indole-3-acetate + NADPH  (cytoplasm)
   Genes: ALD4

34. aldehyde dehydrogenase (indole-3-acetaldehyde, NADP) (No3)
   3.655e-06 prot_P54115 + pmet_r_0177 => 2 H+ + indole-3-acetate + NADPH  (cytoplasm)
   Genes: ALD6

35. glucose 6-phosphate dehydrogenase (No1)
   D-glucose 6-phosphate + NADP(+) + 4.8648e-07 prot_P11412 => 6-O-phosphono-D-glucono-1,5-lactone + H+ + NADPH  (cytoplasm)
   Genes: ZWF1

36. 6-phosphogluconolactonase (arm)
   6-O-phosphono-D-glucono-1,5-lactone + H2O => pmet_r_0091  (cytoplasm)
   Genes: SOL4 or SOL3

37. 6-phosphogluconolactonase (No1)
   pmet_r_0091 + 8.2268e-08 prot_P53315 => 6-phospho-D-gluconate + H+  (cytoplasm)
   Genes: SOL4

38. phosphogluconate dehydrogenase (arm)
   6-phospho-D-gluconate + NADP(+) => pmet_r_0889  (cytoplasm)
   Genes: GND2 or GND1

39. phosphogluconate dehydrogenase (No1)
   pmet_r_0889 + 3.8052e-06 prot_P53319 => CO2 + D-ribulose 5-phosphate + NADPH  (cytoplasm)
   Genes: GND2

40. 3,4-dihydroxy-2-butanone-4-phosphate synthase (No1)
   D-ribulose 5-phosphate + 3.9683e-05 prot_Q99258 => 2-hydroxy-3-oxobutyl phosphate + formate + H+  (cytoplasm)
   Genes: RIB3

41. riboflavin synthase (No1)
   2-hydroxy-3-oxobutyl phosphate + 5-amino-6-(D-ribitylamino)uracil + 1.2025e-05 prot_P50861 => 6,7-dimethyl-8-(1-D-ribityl)lumazine + 2 H2O + phosphate  (cytoplasm)
   Genes: RIB4

42. riboflavin synthase (No1)
   2 6,7-dimethyl-8-(1-D-ribityl)lumazine + 0.020576 prot_P38145 => 5-amino-6-(D-ribitylamino)uracil + riboflavin  (cytoplasm)
   Genes: RIB5

43. riboflavin kinase (No1)
   ATP + riboflavin + 0.0027778 prot_Q03778 => ADP + FMN + H+  (cytoplasm)
   Genes: FMN1

44. FMN adenylyltransferase (No1)
   ATP + FMN + H+ + 0.33548 prot_P38913 => diphosphate + FAD  (cytoplasm)
   Genes: FAD1

45. ribose-5-phosphate isomerase (No1)
   D-ribulose 5-phosphate + 0.00013889 prot_Q12189 => ribose-5-phosphate  (cytoplasm)
   Genes: RKI1

46. phosphoribosylpyrophosphate synthetase (arm)
   ATP + ribose-5-phosphate => pmet_r_0916  (cytoplasm)
   Genes: (PRS4 and PRS5) or (PRS2 and PRS5) or (PRS1 and PRS4) or (PRS1 and PRS2) or (PRS1 and PRS3)

47. phosphoribosylpyrophosphate synthetase (No1)
   pmet_r_0916 + 8.9318e-07 prot_P38063 + 8.9318e-07 prot_Q12265 => AMP + H+ + PRPP  (cytoplasm)
   Genes: PRS4 and PRS5

48. anthranilate phosphoribosyltransferase (No1)
   anthranilate + PRPP + 9.5785e-05 prot_P07285 => diphosphate + N-(5-phospho-beta-D-ribosyl)anthranilate  (cytoplasm)
   Genes: TRP4

49. phosphoribosylanthranilate isomerase (No1)
   N-(5-phospho-beta-D-ribosyl)anthranilate + 4.0258e-06 prot_P00912 => 1-(2-carboxyphenylamino)-1-deoxy-D-ribulose 5-phosphate  (cytoplasm)
   Genes: TRP1

50. indole-3-glycerol-phosphate synthase (No1)
   1-(2-carboxyphenylamino)-1-deoxy-D-ribulose 5-phosphate + H+ + 2.5025e-05 prot_P00937 => 1-C-(indol-3-yl)glycerol 3-phosphate + CO2 + H2O  (cytoplasm)
   Genes: TRP3

51. tryptophan synthase (indoleglycerol phosphate) (No1)
   1-C-(indol-3-yl)glycerol 3-phosphate + L-serine + 0.012456 prot_P00931 => glyceraldehyde 3-phosphate + H2O + L-tryptophan  (cytoplasm)
   Genes: TRP5

52. glyceraldehyde-3-phosphate dehydrogenase (arm)
   glyceraldehyde 3-phosphate + NAD + phosphate => pmet_r_0486  (cytoplasm)
   Genes: TDH3 or TDH1 or TDH2

53. glyceraldehyde-3-phosphate dehydrogenase (No1)
   pmet_r_0486 + 9.5785e-06 prot_P00359 => 1,3-bisphospho-D-glycerate + H+ + NADH  (cytoplasm)
   Genes: TDH3

54. diphosphoglyceromutase (No1)
   1,3-bisphospho-D-glycerate + 5.2411e-07 prot_P00950 => 2,3-bisphospho-D-glyceric acid + H+  (cytoplasm)
   Genes: GPM1

55. diphosphoglyceromutase (reversible) (No1)
   2,3-bisphospho-D-glyceric acid + H+ + 5.2411e-07 prot_P00950 => 1,3-bisphospho-D-glycerate  (cytoplasm)
   Genes: GPM1

56. phosphoglycerate kinase (No1)
   1,3-bisphospho-D-glycerate + ADP + 2.8842e-07 prot_P00560 => 3-phosphonato-D-glycerate(3-) + ATP  (cytoplasm)
   Genes: PGK1

57. phosphoglycerate mutase (arm)
   3-phosphonato-D-glycerate(3-) => pmet_r_0893  (cytoplasm)
   Genes: YOR283W or GPM1

58. phosphoglycerate mutase (No1)
   pmet_r_0893 + 3.3347e-07 prot_Q12040 => 2-phospho-D-glyceric acid  (cytoplasm)
   Genes: YOR283W

59. enolase (arm)
   2-phospho-D-glyceric acid => pmet_r_0366  (cytoplasm)
   Genes: ENO1 or ENO2 or ERR3 or ERR1 or ERR2

60. enolase (No1)
   pmet_r_0366 + 1.2077e-06 prot_P00924 => H2O + phosphoenolpyruvate  (cytoplasm)
   Genes: ENO1

61. 3-deoxy-D-arabino-heptulosonate 7-phosphate synthetase (arm)
   D-erythrose 4-phosphate + H2O + phosphoenolpyruvate => pmet_r_0042  (cytoplasm)
   Genes: ARO4 or ARO3

62. 3-deoxy-D-arabino-heptulosonate 7-phosphate synthetase (No1)
   2.3742e-05 prot_P32449 + pmet_r_0042 => 7-phospho-2-dehydro-3-deoxy-D-arabino-heptonic acid + phosphate  (cytoplasm)
   Genes: ARO4

63. 3-dehydroquinate synthase (No1)
   7-phospho-2-dehydro-3-deoxy-D-arabino-heptonic acid + 2.2222e-06 prot_P08566 => 3-dehydroquinate + phosphate  (cytoplasm)
   Genes: ARO1

64. 3-dehydroquinate dehydratase (No1)
   3-dehydroquinate + 2.2222e-06 prot_P08566 => 3-dehydroshikimate + H2O  (cytoplasm)
   Genes: ARO1

65. shikimate dehydrogenase (No1)
   3-dehydroshikimate + H+ + NADPH + 2.898e-06 prot_P08566 => NADP(+) + shikimate  (cytoplasm)
   Genes: ARO1

66. isocitrate dehydrogenase (NADP) (arm)
   isocitrate + NADP(+) => pmet_r_0659  (cytoplasm)
   Genes: IDP1 or IDP2 or IDP3

67. isocitrate dehydrogenase (NADP) (No1)
   pmet_r_0659 + 4.7646e-06 prot_P21954 => 2-oxoglutarate + CO2 + NADPH  (cytoplasm)
   Genes: IDP1

68. aspartate transaminase (arm)
   2-oxoglutarate + L-aspartate => pmet_r_0216  (cytoplasm)
   Genes: AAT2 or AAT1

69. aspartate transaminase (No1)
   pmet_r_0216 + 8.6266e-07 prot_P23542 => L-glutamate + oxaloacetate  (cytoplasm)
   Genes: AAT2

70. 2-aminoadipate transaminase (arm)
   2-oxoadipic acid + L-glutamate => pmet_r_0018  (cytoplasm)
   Genes: YER152C or ARO8 or BNA3

71. 2-aminoadipate transaminase (No1)
   pmet_r_0018 + 1.8038e-07 prot_P10356 => 2-oxoglutarate + L-2-aminoadipate  (cytoplasm)
   Genes: YER152C

72. glutamate synthase (NADH2) (No1)
   2-oxoglutarate + H+ + L-glutamine + NADH + 8.6806e-06 prot_Q12680 => 2 L-glutamate + NAD  (cytoplasm)
   Genes: GLT1

73. glutamate decarboxylase (arm)
   H+ + L-glutamate => pmet_r_0469  (cytoplasm)
   Genes: GAD1 or GTO3

74. glutamate decarboxylase (No1)
   pmet_r_0469 + 3.6075e-05 prot_Q04792 => CO2 + gamma-aminobutyrate  (cytoplasm)
   Genes: GAD1

75. glutamate decarboxylase (No2)
   pmet_r_0469 + 0.0010522 prot_Q04806 => CO2 + gamma-aminobutyrate  (cytoplasm)
   Genes: GTO3

76. glutamyl-tRNA synthetase (No1)
   ATP + L-glutamate + tRNA(Glu) + 0.017361 prot_P46655 => AMP + diphosphate + Glu-tRNA(Glu)  (cytoplasm)
   Genes: GUS1

77. histidinol-phosphate transaminase (No1)
   3-(imidazol-4-yl)-2-oxopropyl dihydrogen phosphate + L-glutamate + 0.0060386 prot_P07172 => 2-oxoglutarate + L-histidinol phosphate  (cytoplasm)
   Genes: HIS5

78. isoleucine transaminase (arm)
   2-oxoglutarate + L-isoleucine => pmet_r_0663  (cytoplasm)
   Genes: BAT1 or BAT2

79. isoleucine transaminase (No1)
   2.584e-07 prot_P38891 + pmet_r_0663 => (S)-3-methyl-2-oxopentanoate + L-glutamate  (cytoplasm)
   Genes: BAT1

80. 3-methyl-2-oxopentanoate decarboxylase (arm)
   (S)-3-methyl-2-oxopentanoate + H+ => pmet_r_0064  (cytoplasm)
   Genes: MRK1 or THI3 or PDC6 or PDC1 or PDC5

81. 3-methyl-2-oxopentanoate decarboxylase (No1)
   1.7361 prot_P50873 + pmet_r_0064 => 2-methylbutanal + CO2  (cytoplasm)
   Genes: MRK1

82. aldehyde dehydrogenase (2-methylbutanol, NAD) (arm)
   2-methylbutanal + H+ + NADH => pmet_r_0166  (cytoplasm)
   Genes: ADH5 or SFA1 or ADH3 or ADH2 or ADH1

83. aldehyde dehydrogenase (2-methylbutanol, NAD) (No1)
   1.6876e-07 prot_P38113 + pmet_r_0166 => 2-methylbutanol + NAD  (cytoplasm)
   Genes: ADH5

84. aldehyde dehydrogenase (2-methylbutanol, NAD) (No2)
   pmet_r_0166 + 1.6876e-07 prot_P32771 => 2-methylbutanol + NAD  (cytoplasm)
   Genes: SFA1

85. aldehyde dehydrogenase (2-methylbutanol, NAD) (No3)
   1.6876e-07 prot_P07246 + pmet_r_0166 => 2-methylbutanol + NAD  (cytoplasm)
   Genes: ADH3

86. aldehyde dehydrogenase (2-methylbutanol, NAD) (No4)
   1.6876e-07 prot_P00331 + pmet_r_0166 => 2-methylbutanol + NAD  (cytoplasm)
   Genes: ADH2

87. aldehyde dehydrogenase (2-methylbutanol, NAD) (No5)
   1.6876e-07 prot_P00330 + pmet_r_0166 => 2-methylbutanol + NAD  (cytoplasm)
   Genes: ADH1

88. aldehyde dehydrogenase (2-methylbutanol, NADP) (arm)
   2-methylbutanal + H+ + NADPH => pmet_r_0168  (cytoplasm)
   Genes: ADH7 or YPR1 or ADH6 or GCY1

89. aldehyde dehydrogenase (2-methylbutanol, NADP) (No1)
   pmet_r_0168 + 4.2735e-05 prot_P25377 => 2-methylbutanol + NADP(+)  (cytoplasm)
   Genes: ADH7

90. prephenate dehydrogenase (NADP) (No1)
   NADP(+) + prephenate + 1.0562e-05 prot_P20049 => 3-(4-hydroxyphenyl)pyruvate + CO2 + NADPH  (cytoplasm)
   Genes: TYR1

91. tyrosine transaminase (No1)
   3-(4-hydroxyphenyl)pyruvate + L-glutamate + 6.3857e-06 prot_P53090 => 2-oxoglutarate + L-tyrosine  (cytoplasm)
   Genes: ARO8

92. L-erythro-4-hydroxyglutamate:2-oxoglutarate aminotransferase (No1)
   2-oxoglutarate + erythro-4-hydroxy-L-glutamic acid + 8.6266e-07 prot_P23542 => 4-hydroxy-2-oxoglutarate + L-glutamate  (cytoplasm)
   Genes: AAT2

93. saccharopine dehydrogenase (NADP, L-glutamate forming) (No1)
   H+ + L-allysine + L-glutamate + NADPH + 8.4748e-07 prot_P38999 => H2O + L-saccharopine + NADP(+)  (cytoplasm)
   Genes: LYS9

94. saccharopine dehydrogenase (NAD, L-lysine forming) (No1)
   H2O + L-saccharopine + NAD + 1.4775e-05 prot_P38998 => 2-oxoglutarate + H+ + L-lysine + NADH  (cytoplasm)
   Genes: LYS1

95. leucine transaminase (arm)
   2-oxoglutarate + L-leucine => pmet_r_0699  (cytoplasm)
   Genes: BAT1 or BAT2

96. leucine transaminase (No1)
   3.0933e-07 prot_P38891 + pmet_r_0699 => 4-methyl-2-oxopentanoate + L-glutamate  (cytoplasm)
   Genes: BAT1

97. leucine transaminase (reversible) (arm)
   4-methyl-2-oxopentanoate + L-glutamate => pmet_r_0699_REV  (cytoplasm)
   Genes: BAT1 or BAT2

98. leucine transaminase (reversible) (No1)
   2.584e-07 prot_P38891 + pmet_r_0699_REV => 2-oxoglutarate + L-leucine  (cytoplasm)
   Genes: BAT1

99. ornithine transaminase (No1)
   2-oxoglutarate + ornithine + 6.4599e-05 prot_P07991 => L-glutamate + L-glutamic 5-semialdehyde  (cytoplasm)
   Genes: CAR2

100. aspartate transaminase (reversible) (arm)
   L-glutamate + oxaloacetate => pmet_r_0216_REV  (cytoplasm)
   Genes: AAT2 or AAT1

101. aspartate transaminase (reversible) (No1)
   4.8393e-07 prot_P23542 + pmet_r_0216_REV => 2-oxoglutarate + L-aspartate  (cytoplasm)
   Genes: AAT2

102. phenylalanine transaminase (No1)
   2-oxoglutarate + L-phenylalanine + 6.3857e-06 prot_P53090 => keto-phenylpyruvate + L-glutamate  (cytoplasm)
   Genes: ARO8

103. tryptophan transaminase (No1)
   keto-phenylpyruvate + L-tryptophan + 9.8155e-07 prot_P38840 => indole-3-pyruvate + L-phenylalanine  (cytoplasm)
   Genes: ARO9

104. indole-3-pyruvate decarboxylase (arm)
   H+ + indole-3-pyruvate => pmet_r_0567  (cytoplasm)
   Genes: MRK1 or THI3 or PDC6 or PDC1 or PDC5

105. indole-3-pyruvate decarboxylase (No1)
   1.7361 prot_P50873 + pmet_r_0567 => CO2 + indol-3-ylacetaldehyde  (cytoplasm)
   Genes: MRK1

106. aldehyde dehydrogenase (tryptophol, NAD) (arm)
   H+ + indol-3-ylacetaldehyde + NADH => pmet_r_0186  (cytoplasm)
   Genes: ADH5 or SFA1 or ADH3 or ADH2 or ADH1

107. aldehyde dehydrogenase (tryptophol, NAD) (No1)
   1.6876e-07 prot_P38113 + pmet_r_0186 => NAD + tryptophol  (cytoplasm)
   Genes: ADH5

108. aldehyde dehydrogenase (tryptophol, NAD) (No2)
   1.6876e-07 prot_P32771 + pmet_r_0186 => NAD + tryptophol  (cytoplasm)
   Genes: SFA1

109. aldehyde dehydrogenase (tryptophol, NAD) (No3)
   1.6876e-07 prot_P07246 + pmet_r_0186 => NAD + tryptophol  (cytoplasm)
   Genes: ADH3

110. aldehyde dehydrogenase (tryptophol, NAD) (No4)
   1.6876e-07 prot_P00331 + pmet_r_0186 => NAD + tryptophol  (cytoplasm)
   Genes: ADH2

111. aldehyde dehydrogenase (tryptophol, NAD) (No5)
   1.6876e-07 prot_P00330 + pmet_r_0186 => NAD + tryptophol  (cytoplasm)
   Genes: ADH1

112. indole-3-pyruvate decarboxylase (No2)
   0.001462 prot_Q07471 + pmet_r_0567 => CO2 + indol-3-ylacetaldehyde  (cytoplasm)
   Genes: THI3

113. indole-3-pyruvate decarboxylase (No3)
   5.144e-05 prot_P26263 + pmet_r_0567 => CO2 + indol-3-ylacetaldehyde  (cytoplasm)
   Genes: PDC6

114. indole-3-pyruvate decarboxylase (No4)
   5.144e-05 prot_P06169 + pmet_r_0567 => CO2 + indol-3-ylacetaldehyde  (cytoplasm)
   Genes: PDC1

115. indole-3-pyruvate decarboxylase (No5)
   5.144e-05 prot_P16467 + pmet_r_0567 => CO2 + indol-3-ylacetaldehyde  (cytoplasm)
   Genes: PDC5

116. phenylalanine transaminase (No1)
   L-phenylalanine + pyruvate + 9.8155e-07 prot_P38840 => keto-phenylpyruvate + L-alanine  (cytoplasm)
   Genes: ARO9

117. phenylalanine transaminase (reversible) (No1)
   keto-phenylpyruvate + L-glutamate + 6.3857e-06 prot_P53090 => 2-oxoglutarate + L-phenylalanine  (cytoplasm)
   Genes: ARO8

118. tryptophan transaminase (No1)
   2-oxoglutarate + L-tryptophan + 6.3857e-06 prot_P53090 => indole-3-pyruvate + L-glutamate  (cytoplasm)
   Genes: ARO8

119. isoleucine transaminase (reversible) (arm)
   (S)-3-methyl-2-oxopentanoate + L-glutamate => pmet_r_0663_REV  (cytoplasm)
   Genes: BAT1 or BAT2

120. isoleucine transaminase (reversible) (No1)
   2.584e-07 prot_P38891 + pmet_r_0663_REV => 2-oxoglutarate + L-isoleucine  (cytoplasm)
   Genes: BAT1

121. valine transaminase (arm)
   2-oxoglutarate + L-valine => pmet_r_1087  (cytoplasm)
   Genes: BAT1 or BAT2

122. valine transaminase (No1)
   2.2474e-07 prot_P38891 + pmet_r_1087 => 3-methyl-2-oxobutanoate + L-glutamate  (cytoplasm)
   Genes: BAT1

123. 3-methyl-2-oxobutanoate decarboxylase (arm)
   3-methyl-2-oxobutanoate + H+ => pmet_r_0062  (cytoplasm)
   Genes: MRK1 or THI3 or PDC6 or PDC1 or PDC5

124. 3-methyl-2-oxobutanoate decarboxylase (No1)
   pmet_r_0062 + 1.7361 prot_P50873 => CO2 + isobutyraldehyde  (cytoplasm)
   Genes: MRK1

125. aldehyde dehydrogenase (isobutyl alcohol, NAD) (arm)
   H+ + isobutyraldehyde + NADH => pmet_r_0182  (cytoplasm)
   Genes: ADH5 or SFA1 or ADH3 or ADH2 or ADH1

126. aldehyde dehydrogenase (isobutyl alcohol, NAD) (No1)
   1.6876e-07 prot_P38113 + pmet_r_0182 => isobutanol + NAD  (cytoplasm)
   Genes: ADH5

127. aldehyde dehydrogenase (isobutyl alcohol, NAD) (No2)
   1.6876e-07 prot_P32771 + pmet_r_0182 => isobutanol + NAD  (cytoplasm)
   Genes: SFA1

128. aldehyde dehydrogenase (isobutyl alcohol, NAD) (No3)
   1.6876e-07 prot_P07246 + pmet_r_0182 => isobutanol + NAD  (cytoplasm)
   Genes: ADH3

129. aldehyde dehydrogenase (isobutyl alcohol, NAD) (No4)
   1.6876e-07 prot_P00331 + pmet_r_0182 => isobutanol + NAD  (cytoplasm)
   Genes: ADH2

130. aldehyde dehydrogenase (isobutyl alcohol, NAD) (No5)
   1.6876e-07 prot_P00330 + pmet_r_0182 => isobutanol + NAD  (cytoplasm)
   Genes: ADH1

131. aldehyde dehydrogenase (isobutyl alcohol, NADP) (arm)
   H+ + isobutyraldehyde + NADPH => pmet_r_0184  (cytoplasm)
   Genes: ADH7 or ADH6

132. aldehyde dehydrogenase (isobutyl alcohol, NADP) (No1)
   4.2735e-05 prot_P25377 + pmet_r_0184 => isobutanol + NADP(+)  (cytoplasm)
   Genes: ADH7

133. aldehyde dehydrogenase (isobutyl alcohol, NADP) (No2)
   4.2735e-05 prot_Q04894 + pmet_r_0184 => isobutanol + NADP(+)  (cytoplasm)
   Genes: ADH6

134. 3-methyl-2-oxobutanoate decarboxylase (No2)
   pmet_r_0062 + 0.001462 prot_Q07471 => CO2 + isobutyraldehyde  (cytoplasm)
   Genes: THI3

135. 3-methyl-2-oxobutanoate decarboxylase (No3)
   pmet_r_0062 + 4.8733e-07 prot_P26263 => CO2 + isobutyraldehyde  (cytoplasm)
   Genes: PDC6

136. 3-methyl-2-oxobutanoate decarboxylase (No4)
   pmet_r_0062 + 4.8733e-07 prot_P06169 => CO2 + isobutyraldehyde  (cytoplasm)
   Genes: PDC1

137. 3-methyl-2-oxobutanoate decarboxylase (No5)
   pmet_r_0062 + 4.8733e-07 prot_P16467 => CO2 + isobutyraldehyde  (cytoplasm)
   Genes: PDC5

138. valine transaminase (reversible) (arm)
   3-methyl-2-oxobutanoate + L-glutamate => pmet_r_1087_REV  (cytoplasm)
   Genes: BAT1 or BAT2

139. valine transaminase (reversible) (No1)
   2.584e-07 prot_P38891 + pmet_r_1087_REV => 2-oxoglutarate + L-valine  (cytoplasm)
   Genes: BAT1

140. 2-aminoadipate transaminase (reversible) (arm)
   2-oxoglutarate + L-2-aminoadipate => pmet_r_0018_REV  (cytoplasm)
   Genes: YER152C or ARO8 or BNA3

141. 2-aminoadipate transaminase (reversible) (No1)
   3.6216e-05 prot_P10356 + pmet_r_0018_REV => 2-oxoadipic acid + L-glutamate  (cytoplasm)
   Genes: YER152C

142. 2-aminoadipate transaminase (reversible) (No2)
   6.3857e-06 prot_P53090 + pmet_r_0018_REV => 2-oxoadipic acid + L-glutamate  (cytoplasm)
   Genes: ARO8

143. 2-aminoadipate transaminase (reversible) (No3)
   3.6216e-05 prot_P47039 + pmet_r_0018_REV => 2-oxoadipic acid + L-glutamate  (cytoplasm)
   Genes: BNA3

144. tyrosine transaminase (reversible) (No1)
   2-oxoglutarate + L-tyrosine + 6.3857e-06 prot_P53090 => 3-(4-hydroxyphenyl)pyruvate + L-glutamate  (cytoplasm)
   Genes: ARO8

145. tyrosine transaminase (No1)
   3-(4-hydroxyphenyl)pyruvate + L-alanine + 1.8038e-07 prot_P38840 => L-tyrosine + pyruvate  (cytoplasm)
   Genes: ARO9

146. tyrosine transaminase (reversible) (No1)
   L-tyrosine + pyruvate + 1.9984e-06 prot_P38840 => 3-(4-hydroxyphenyl)pyruvate + L-alanine  (cytoplasm)
   Genes: ARO9

147. alanine glyoxylate aminotransferase (No1)
   glyoxylate + L-alanine + 2.1204e-06 prot_P43567 => L-glycine + pyruvate  (cytoplasm)
   Genes: AGX1

148. phosphoribosylglycinamidine synthetase (No1)
   5-phosphoribosylamine + ATP + L-glycine + 3.9683e-05 prot_P07244 => 5-phospho-ribosyl-glycineamide + ADP + H+ + phosphate  (cytoplasm)
   Genes: ADE57

149. glycinamide ribotide transformylase (No1)
   10-formyl-THF + 5-phospho-ribosyl-glycineamide + 3.7037e-05 prot_P04161 => 5'-phosphoribosyl-N-formylglycineamide + H+ + THF  (cytoplasm)
   Genes: ADE8

150. 5'-phosphoribosylformyl glycinamidine synthetase (No1)
   5'-phosphoribosyl-N-formylglycineamide + ATP + H2O + L-glutamine + 0.00078321 prot_P38972 => 5'-phosphoribosyl-N-formylglycineamidine + ADP + H+ + L-glutamate + phosphate  (cytoplasm)
   Genes: ADE6

151. phopshoribosylaminoimidazole synthetase (No1)
   5'-phosphoribosyl-N-formylglycineamidine + ATP + 3.9683e-05 prot_P07244 => 5'-phosphoribosyl-5-aminoimidazole + ADP + 2 H+ + phosphate  (cytoplasm)
   Genes: ADE57

152. phosphoribosylaminoimidazole-carboxylase (No1)
   5'-phosphoribosyl-5-aminoimidazole + ATP + CO2 + H2O + 6.9444e-06 prot_P21264 => ADP + H+ + phosphate + phosphoribosyl-carboxy-aminoimidazole  (cytoplasm)
   Genes: ADE2

153. phosphoribosyl amino imidazolesuccinocarbozamide synthetase (No1)
   ATP + L-aspartate + phosphoribosyl-carboxy-aminoimidazole + 3.5879e-06 prot_P27616 => 5'-phosphoribosyl-4-(N-succinocarboxamide)-5-aminoimidazole + ADP + H+ + phosphate  (cytoplasm)
   Genes: ADE1

154. adenylosuccinate lyase (AICAR) (No1)
   5'-phosphoribosyl-4-(N-succinocarboxamide)-5-aminoimidazole + 0.00015964 prot_Q05911 => AICAR + fumarate  (cytoplasm)
   Genes: ADE13

155. phosphoribosylaminoimidazolecarboxamide formyltransferase (arm)
   10-formyl-THF + AICAR => pmet_r_0912  (cytoplasm)
   Genes: ADE16 or ADE17

156. phosphoribosylaminoimidazolecarboxamide formyltransferase (No1)
   3.23e-05 prot_P54113 + pmet_r_0912 => phosphoribosyl-formamido-carboxamide + THF  (cytoplasm)
   Genes: ADE16

157. inosine monophosphate cyclohydrolase (arm)
   phosphoribosyl-formamido-carboxamide => pmet_r_0570  (cytoplasm)
   Genes: ADE16 or ADE17

158. inosine monophosphate cyclohydrolase (No1)
   pmet_r_0570 + 3.23e-05 prot_P54113 => H2O + IMP  (cytoplasm)
   Genes: ADE16

159. IMP dehydrogenase (arm)
   H2O + IMP + NAD => pmet_r_0565  (cytoplasm)
   Genes: IMD2 or IMD3 or IMD4

160. IMP dehydrogenase (No1)
   pmet_r_0565 + 0.0092593 prot_P38697 => H+ + NADH + xanthosine-5-phosphate  (cytoplasm)
   Genes: IMD2

161. IMP dehydrogenase (No2)
   pmet_r_0565 + 0.0092593 prot_P50095 => H+ + NADH + xanthosine-5-phosphate  (cytoplasm)
   Genes: IMD3

162. IMP dehydrogenase (No3)
   pmet_r_0565 + 0.0092593 prot_P50094 => H+ + NADH + xanthosine-5-phosphate  (cytoplasm)
   Genes: IMD4

163. inosine monophosphate cyclohydrolase (reversible) (arm)
   H2O + IMP => pmet_r_0570_REV  (cytoplasm)
   Genes: ADE16 or ADE17

164. inosine monophosphate cyclohydrolase (reversible) (No1)
   3.23e-05 prot_P54113 + pmet_r_0570_REV => phosphoribosyl-formamido-carboxamide  (cytoplasm)
   Genes: ADE16

165. phosphoribosylaminoimidazolecarboxamide formyltransferase (reversible) (arm)
   phosphoribosyl-formamido-carboxamide + THF => pmet_r_0912_REV  (cytoplasm)
   Genes: ADE16 or ADE17

166. phosphoribosylaminoimidazolecarboxamide formyltransferase (reversible) (No1)
   3.23e-05 prot_P54113 + pmet_r_0912_REV => 10-formyl-THF + AICAR  (cytoplasm)
   Genes: ADE16

167. phosphoribosylaminoimidazolecarboxamide formyltransferase (reversible) (No2)
   3.23e-05 prot_P38009 + pmet_r_0912_REV => 10-formyl-THF + AICAR  (cytoplasm)
   Genes: ADE17

168. inosine monophosphate cyclohydrolase (reversible) (No2)
   3.23e-05 prot_P38009 + pmet_r_0570_REV => phosphoribosyl-formamido-carboxamide  (cytoplasm)
   Genes: ADE17

169. inosine monophosphate cyclohydrolase (No2)
   pmet_r_0570 + 3.23e-05 prot_P38009 => H2O + IMP  (cytoplasm)
   Genes: ADE17

170. glycine hydroxymethyltransferase (arm)
   L-serine + THF => pmet_r_0502  (cytoplasm)
   Genes: SHM1 or SHM2

171. glycine hydroxymethyltransferase (No1)
   pmet_r_0502 + 1.8519e-05 prot_P37292 => 5,10-methylenetetrahydrofolate + H2O + L-glycine  (cytoplasm)
   Genes: SHM1

172. glycine hydroxymethyltransferase (reversible) (arm)
   5,10-methylenetetrahydrofolate + H2O + L-glycine => pmet_r_0502_REV  (cytoplasm)
   Genes: SHM1 or SHM2

173. glycine hydroxymethyltransferase (reversible) (No1)
   1.7581e-05 prot_P37292 + pmet_r_0502_REV => L-serine + THF  (cytoplasm)
   Genes: SHM1

174. L-serine deaminase (No1)
   L-serine + 6.9444e-05 prot_P25379 => ammonium + pyruvate  (cytoplasm)
   Genes: CHA1

175. pyruvate decarboxylase (arm)
   H+ + pyruvate => pmet_r_0959  (cytoplasm)
   Genes: MRK1 or THI3 or PDC6 or PDC1 or PDC5

176. pyruvate decarboxylase (No1)
   1.7361 prot_P50873 + pmet_r_0959 => acetaldehyde + CO2  (cytoplasm)
   Genes: MRK1

177. acetaldehyde condensation (arm)
   2 acetaldehyde => pmet_r_0095  (cytoplasm)
   Genes: MRK1 or THI3 or PDC6 or PDC1 or PDC5

178. acetaldehyde condensation (No1)
   1.7361 prot_P50873 + pmet_r_0095 => (R)-acetoin  (cytoplasm)
   Genes: MRK1

179. acetaldehyde condensation (No2)
   0.001462 prot_Q07471 + pmet_r_0095 => (R)-acetoin  (cytoplasm)
   Genes: THI3

180. acetaldehyde condensation (No3)
   4.8733e-07 prot_P26263 + pmet_r_0095 => (R)-acetoin  (cytoplasm)
   Genes: PDC6

181. acetaldehyde condensation (No4)
   4.8733e-07 prot_P06169 + pmet_r_0095 => (R)-acetoin  (cytoplasm)
   Genes: PDC1

182. acetaldehyde condensation (No5)
   4.8733e-07 prot_P16467 + pmet_r_0095 => (R)-acetoin  (cytoplasm)
   Genes: PDC5

183. pyruvate decarboxylase (acetoin-forming) (arm)
   acetaldehyde + H+ + pyruvate => pmet_r_0960  (cytoplasm)
   Genes: MRK1 or THI3 or PDC6 or PDC1 or PDC5

184. pyruvate decarboxylase (acetoin-forming) (No1)
   1.7361 prot_P50873 + pmet_r_0960 => (R)-acetoin + CO2  (cytoplasm)
   Genes: MRK1

185. pyruvate decarboxylase (acetoin-forming) (No2)
   0.001462 prot_Q07471 + pmet_r_0960 => (R)-acetoin + CO2  (cytoplasm)
   Genes: THI3

186. pyruvate decarboxylase (acetoin-forming) (No3)
   1.3889e-05 prot_P26263 + pmet_r_0960 => (R)-acetoin + CO2  (cytoplasm)
   Genes: PDC6

187. pyruvate decarboxylase (acetoin-forming) (No4)
   1.3889e-05 prot_P06169 + pmet_r_0960 => (R)-acetoin + CO2  (cytoplasm)
   Genes: PDC1

188. pyruvate decarboxylase (acetoin-forming) (No5)
   1.3889e-05 prot_P16467 + pmet_r_0960 => (R)-acetoin + CO2  (cytoplasm)
   Genes: PDC5

189. alcohol dehydrogenase, (acetaldehyde to ethanol) (arm)
   acetaldehyde + H+ + NADH => pmet_r_2115  (cytoplasm)
   Genes: ADH5 or ADH3 or ADH2 or ADH1

190. alcohol dehydrogenase, (acetaldehyde to ethanol) (No1)
   9.8155e-07 prot_P38113 + pmet_r_2115 => ethanol + NAD  (cytoplasm)
   Genes: ADH5

191. alcohol dehydrogenase (ethanol to acetaldehyde) (arm)
   ethanol + NAD => pmet_r_0163  (cytoplasm)
   Genes: ADH5 or ADH3 or ADH2 or ADH1

192. alcohol dehydrogenase (ethanol to acetaldehyde) (No1)
   pmet_r_0163 + 3.1023e-07 prot_P38113 => acetaldehyde + H+ + NADH  (cytoplasm)
   Genes: ADH5

193. acetaldehyde dehydrogenase (arm)
   acetaldehyde + H2O + NAD => pmet_r_2116  (cytoplasm)
   Genes: ALD5 or HFD1 or ALD3 or ALD2 or ALD4 or ALD6

194. acetaldehyde dehydrogenase (No1)
   7.7375e-06 prot_P40047 + pmet_r_2116 => acetate + H+ + NADH  (cytoplasm)
   Genes: ALD5

195. acetaldehyde dehydrogenase (No2)
   1.41e-05 prot_Q04458 + pmet_r_2116 => acetate + H+ + NADH  (cytoplasm)
   Genes: HFD1

196. acetaldehyde dehydrogenase (No3)
   1.41e-05 prot_P54114 + pmet_r_2116 => acetate + H+ + NADH  (cytoplasm)
   Genes: ALD3

197. acetaldehyde dehydrogenase (No4)
   1.41e-05 prot_P47771 + pmet_r_2116 => acetate + H+ + NADH  (cytoplasm)
   Genes: ALD2

198. acetaldehyde dehydrogenase (No5)
   7.7375e-06 prot_P46367 + pmet_r_2116 => acetate + H+ + NADH  (cytoplasm)
   Genes: ALD4

199. acetaldehyde dehydrogenase (No6)
   3.655e-06 prot_P54115 + pmet_r_2116 => acetate + H+ + NADH  (cytoplasm)
   Genes: ALD6

200. alcohol dehydrogenase (ethanol to acetaldehyde) (No2)
   pmet_r_0163 + 3.1023e-07 prot_P07246 => acetaldehyde + H+ + NADH  (cytoplasm)
   Genes: ADH3

201. alcohol dehydrogenase (ethanol to acetaldehyde) (No3)
   pmet_r_0163 + 3.1023e-07 prot_P00331 => acetaldehyde + H+ + NADH  (cytoplasm)
   Genes: ADH2

202. alcohol dehydrogenase (ethanol to acetaldehyde) (No4)
   pmet_r_0163 + 3.1023e-07 prot_P00330 => acetaldehyde + H+ + NADH  (cytoplasm)
   Genes: ADH1

203. alcohol dehydrogenase, (acetaldehyde to ethanol) (No2)
   9.8155e-07 prot_P07246 + pmet_r_2115 => ethanol + NAD  (cytoplasm)
   Genes: ADH3

204. alcohol dehydrogenase, (acetaldehyde to ethanol) (No3)
   9.8155e-07 prot_P00331 + pmet_r_2115 => ethanol + NAD  (cytoplasm)
   Genes: ADH2

205. alcohol dehydrogenase, (acetaldehyde to ethanol) (No4)
   9.8155e-07 prot_P00330 + pmet_r_2115 => ethanol + NAD  (cytoplasm)
   Genes: ADH1

206. pyruvate decarboxylase (No2)
   0.001462 prot_Q07471 + pmet_r_0959 => acetaldehyde + CO2  (cytoplasm)
   Genes: THI3

207. pyruvate decarboxylase (No3)
   1.3889e-05 prot_P26263 + pmet_r_0959 => acetaldehyde + CO2  (cytoplasm)
   Genes: PDC6

208. pyruvate decarboxylase (No4)
   1.3889e-05 prot_P06169 + pmet_r_0959 => acetaldehyde + CO2  (cytoplasm)
   Genes: PDC1

209. pyruvate decarboxylase (No5)
   1.3889e-05 prot_P16467 + pmet_r_0959 => acetaldehyde + CO2  (cytoplasm)
   Genes: PDC5

210. glycine hydroxymethyltransferase (reversible) (No2)
   1.7581e-05 prot_P37291 + pmet_r_0502_REV => L-serine + THF  (cytoplasm)
   Genes: SHM2

211. glycine hydroxymethyltransferase (No2)
   pmet_r_0502 + 1.8519e-05 prot_P37291 => 5,10-methylenetetrahydrofolate + H2O + L-glycine  (cytoplasm)
   Genes: SHM2

212. phosphoribosylaminoimidazolecarboxamide formyltransferase (No2)
   3.23e-05 prot_P38009 + pmet_r_0912 => phosphoribosyl-formamido-carboxamide + THF  (cytoplasm)
   Genes: ADE17

213. fumarase, cytoplasmic (No1)
   fumarate + H2O + 4.0258e-07 prot_P08417 => (S)-malate  (cytoplasm)
   Genes: FUM1

214. malate dehydrogenase, cytoplasmic (No1)
   (S)-malate + NAD + 1.5432e-05 prot_P22133 => H+ + NADH + oxaloacetate  (cytoplasm)
   Genes: MDH2

215. phosphoenolpyruvate carboxykinase (No1)
   ATP + oxaloacetate + 7.3099e-06 prot_P10963 => ADP + CO2 + phosphoenolpyruvate  (cytoplasm)
   Genes: PCK1

216. 3-phosphoshikimate 1-carboxyvinyltransferase (No1)
   3-phosphoshikimic acid + phosphoenolpyruvate + 8.2672e-06 prot_P08566 => 5-O-(1-carboxyvinyl)-3-phosphoshikimic acid + phosphate  (cytoplasm)
   Genes: ARO1

217. chorismate synthase (No1)
   5-O-(1-carboxyvinyl)-3-phosphoshikimic acid + 0.00031928 prot_P28777 => chorismate + phosphate  (cytoplasm)
   Genes: ARO2

218. anthranilate synthase (No1)
   chorismate + L-glutamine + 0.00047893 prot_P00899 + 0.00047893 prot_P00937 => anthranilate + H+ + L-glutamate + pyruvate  (cytoplasm)
   Genes: TRP2 and TRP3

219. chorismate mutase (No1)
   chorismate + 7.6947e-07 prot_P32178 => prephenate  (cytoplasm)
   Genes: ARO7

220. prephenate dehydratase (No1)
   H+ + prephenate + 2.2584e-05 prot_P32452 => CO2 + H2O + keto-phenylpyruvate  (cytoplasm)
   Genes: PHA2

221. phenylalanine transaminase (reversible) (No1)
   keto-phenylpyruvate + L-alanine + 1.8038e-07 prot_P38840 => L-phenylalanine + pyruvate  (cytoplasm)
   Genes: ARO9

222. pyruvate kinase (arm)
   ADP + H+ + phosphoenolpyruvate => pmet_r_0962  (cytoplasm)
   Genes: CDC19 or PYK2

223. pyruvate kinase (No1)
   pmet_r_0962 + 1.1973e-06 prot_P00549 => ATP + pyruvate  (cytoplasm)
   Genes: CDC19

224. pyruvate kinase (No2)
   pmet_r_0962 + 1.1973e-06 prot_P52489 => ATP + pyruvate  (cytoplasm)
   Genes: PYK2

225. enolase (reversible) (arm)
   H2O + phosphoenolpyruvate => pmet_r_0366_REV  (cytoplasm)
   Genes: ENO1 or ENO2 or ERR3 or ERR1 or ERR2

226. enolase (reversible) (No1)
   8.1531e-06 prot_P00924 + pmet_r_0366_REV => 2-phospho-D-glyceric acid  (cytoplasm)
   Genes: ENO1

227. phosphoglycerate mutase (reversible) (arm)
   2-phospho-D-glyceric acid => pmet_r_0893_REV  (cytoplasm)
   Genes: YOR283W or GPM1

228. phosphoglycerate mutase (reversible) (No1)
   3.3347e-07 prot_Q12040 + pmet_r_0893_REV => 3-phosphonato-D-glycerate(3-)  (cytoplasm)
   Genes: YOR283W

229. phosphoglycerate kinase (reversible) (No1)
   3-phosphonato-D-glycerate(3-) + ATP + 7.8468e-07 prot_P00560 => 1,3-bisphospho-D-glycerate + ADP  (cytoplasm)
   Genes: PGK1

230. glyceraldehyde-3-phosphate dehydrogenase (reversible) (arm)
   1,3-bisphospho-D-glycerate + H+ + NADH => pmet_r_0486_REV  (cytoplasm)
   Genes: TDH3 or TDH1 or TDH2

231. glyceraldehyde-3-phosphate dehydrogenase (reversible) (No1)
   3.7742e-06 prot_P00359 + pmet_r_0486_REV => glyceraldehyde 3-phosphate + NAD + phosphate  (cytoplasm)
   Genes: TDH3

232. transaldolase (arm)
   glyceraldehyde 3-phosphate + sedoheptulose 7-phosphate => pmet_r_1048  (cytoplasm)
   Genes: NQM1 or TAL1

233. transaldolase (No1)
   pmet_r_1048 + 1.213e-05 prot_P53228 => D-erythrose 4-phosphate + D-fructose 6-phosphate  (cytoplasm)
   Genes: NQM1

234. transketolase 2 (arm)
   D-erythrose 4-phosphate + D-xylulose 5-phosphate => pmet_r_1050  (cytoplasm)
   Genes: TKL2 or TKL1

235. transketolase 2 (No1)
   2.851e-06 prot_P33315 + pmet_r_1050 => D-fructose 6-phosphate + glyceraldehyde 3-phosphate  (cytoplasm)
   Genes: TKL2

236. phosphofructokinase (arm)
   ATP + D-fructose 6-phosphate => pmet_r_0886  (cytoplasm)
   Genes: PFK1 or PFK2

237. phosphofructokinase (No1)
   pmet_r_0886 + 7.7809e-07 prot_P16861 => ADP + D-fructose 1,6-bisphosphate + H+  (cytoplasm)
   Genes: PFK1

238. fructose-bisphosphatase (No1)
   D-fructose 1,6-bisphosphate + H2O + 5.6689e-05 prot_P09201 => D-fructose 6-phosphate + phosphate  (cytoplasm)
   Genes: FBP1

239. glucose-6-phosphate isomerase (reversible) (No1)
   D-fructose 6-phosphate + 4.2735e-07 prot_P12709 => D-glucose 6-phosphate  (cytoplasm)
   Genes: PGI1

240. glucose-6-phosphate isomerase (No1)
   D-glucose 6-phosphate + 2.7778e-07 prot_P12709 => D-fructose 6-phosphate  (cytoplasm)
   Genes: PGI1

241. mannose-6-phosphate isomerase (reversible) (No1)
   D-fructose 6-phosphate + 1.9701e-06 prot_P29952 => D-mannose 6-phosphate  (cytoplasm)
   Genes: PMI40

242. mannose-6-phosphate isomerase (No1)
   D-mannose 6-phosphate + 1.3889e-05 prot_P29952 => D-fructose 6-phosphate  (cytoplasm)
   Genes: PMI40

243. transaldolase (reversible) (arm)
   D-erythrose 4-phosphate + D-fructose 6-phosphate => pmet_r_1048_REV  (cytoplasm)
   Genes: NQM1 or TAL1

244. transaldolase (reversible) (No1)
   1.213e-05 prot_P53228 + pmet_r_1048_REV => glyceraldehyde 3-phosphate + sedoheptulose 7-phosphate  (cytoplasm)
   Genes: NQM1

245. fructose-bisphosphate aldolase (reversible) (No1)
   dihydroxyacetone phosphate + glyceraldehyde 3-phosphate + 0.13889 prot_P14540 => D-fructose 1,6-bisphosphate  (cytoplasm)
   Genes: FBA1

246. fructose-bisphosphate aldolase (No1)
   D-fructose 1,6-bisphosphate + 4.3066e-06 prot_P14540 => dihydroxyacetone phosphate + glyceraldehyde 3-phosphate  (cytoplasm)
   Genes: FBA1

Subsystem: Biosynthesis of secondary metabolites